Benzoate degradation - Veillonella rogosae
KEGG pathway vrg00362
Organism: Veillonella rogosae (Prokaryotes > Bacteria > other Bacillota > Veillonella)
Derived from the reference map by orthology, which does not show that the pathway is active here.
Class: Metabolism > Xenobiotics biodegradation and metabolism

[Reactions]
* 2-Hydroxymuconate <=> gamma-Oxalocrotonate (R03966, EC 5.3.2.6). Catalysed by 4-oxalocrotonate tautomerase: OKW85_04185.
* 2-Carboxy-2,5-dihydro-5-oxofuran-2-acetate <=> 2-Oxo-2,3-dihydrofuran-5-acetate. 2-Carboxy-2,5-dihydro-5-oxofuran-2-acetate <=> 2-Oxo-2,3-dihydrofuran-5-acetate + CO2 (R03470, EC 4.1.1.44). Catalysed by 4-carboxymuconolactone decarboxylase: OKW85_09700.
* Acetoacetyl-CoA => Acetyl-CoA. 2 Acetyl-CoA <=> CoA + Acetoacetyl-CoA (R00238, EC 2.3.1.9). Catalysed by acetyl-CoA C-acetyltransferase: OKW85_06220.
* Glutaconyl-1-CoA => Crotonoyl-CoA. Glutaconyl-1-CoA <=> Crotonoyl-CoA + CO2 (R03028, EC 1.3.8.6, 7.2.4.5). Catalysed by carboxybiotin decarboxylase: OKW85_03110; glutaconyl-CoA/methylmalonyl-CoA decarboxylase subunit gamma: OKW85_03105; glutaconyl-CoA/methylmalonyl-CoA decarboxylase subunit delta: OKW85_03095.
